ABC transporters - Sinorhizobium meliloti GR4 (part 2 of 2)
KEGG pathway smeg02010
Organism: Sinorhizobium meliloti GR4 (Prokaryotes > Bacteria > Alphaproteobacteria > Sinorhizobium)
Genes are placed on KEGG's reference pathway by orthology. The organism may not use every step.

Genes
  C770_GR4Chr1887: ABC-type transport system involved in resistance to organic solvents, ATPase component [K02065]
  C770_GR4Chr0213: putative ABC-type transport system, periplasmic component/surface lipoprotein [K07335]
  C770_GR4Chr1708: putative ABC-type transport system, periplasmic component/surface lipoprotein [K07335]
  C770_GR4pC0021: putative ABC-type transport system, periplasmic component/surface lipoprotein [K07335]
  C770_GR4pC0555: putative ABC-type transport system, periplasmic component/surface lipoprotein [K07335]
  C770_GR4pD1467: putative ABC-type transport system, periplasmic component/surface lipoprotein [K07335]
  C770_GR4Chr0133: ABC-type uncharacterized transport system, permease component [K23535]
  C770_GR4Chr1710: ABC-type uncharacterized transport system, permease component [K23535]
  C770_GR4pC0018: ABC-type uncharacterized transport system, permease component [K23535]
  C770_GR4pC0553: ABC-type uncharacterized transport system, permease component [K23535]
  C770_GR4pD1468: ABC-type uncharacterized transport system, permease component [K23535]
  C770_GR4Chr0134: putative ABC-type transport system, permease component [K23536]
  C770_GR4Chr1709: putative ABC-type transport system, permease component [K23536]
  C770_GR4pC0017: putative ABC-type transport system, permease component [K23536]
  C770_GR4pC0552: putative ABC-type transport system, permease component [K23536]
  C770_GR4pD1469: putative ABC-type transport system, permease component [K23536]
  C770_GR4Chr0132: ABC-type uncharacterized transport systems, ATPase component [K23537]
  C770_GR4Chr1711: ABC-type uncharacterized transport systems, ATPase component [K23537]
  C770_GR4pC0019: ABC-type uncharacterized transport systems, ATPase component [K23537]
  C770_GR4pC0554: ABC-type uncharacterized transport systems, ATPase component [K23537]
  C770_GR4pD1470: ABC-type uncharacterized transport systems, ATPase component [K23537]
  C770_GR4Chr1983: ABC-type sugar transport system, periplasmic component [K17315]
  C770_GR4Chr3393: ABC-type sugar transport system, periplasmic component [K17315]
  C770_GR4Chr1982: ABC-type sugar transport systems, permease component [K17316]
  C770_GR4Chr3392: ABC-type sugar transport systems, permease component [K17316]
  C770_GR4Chr1981: ABC-type sugar transport system, permease component [K17317]
  C770_GR4Chr3391: ABC-type sugar transport system, permease component [K17317]
  C770_GR4Chr0020: ABC-type sugar transport system, periplasmic component [K10439]
  C770_GR4Chr2634: ABC-type sugar transport system, periplasmic component [K10439]
  C770_GR4Chr2646: ABC-type sugar transport system, periplasmic component [K10439]
  C770_GR4Chr2667: ABC-type sugar transport system, periplasmic component [K10439]
  C770_GR4Chr3282: ABC-type sugar transport system, periplasmic component [K10439]
  C770_GR4pA035: ABC-type sugar transport system, periplasmic component [K10439]
  C770_GR4pC0598: ABC-type sugar transport system, periplasmic component [K10439]
  C770_GR4pC1286: ABC-type sugar transport system, periplasmic component [K10439]
  C770_GR4pC1326: ABC-type sugar transport system, periplasmic component [K10439]
  C770_GR4pD0030: ABC-type sugar transport system, periplasmic component [K10439]
  C770_GR4pD0189: ABC-type sugar transport system, periplasmic component [K10439]
  C770_GR4pD0238: ABC-type sugar transport system, periplasmic component [K10439]
  C770_GR4pD0365: ABC-type sugar transport system, periplasmic component [K10439]
  C770_GR4pD0441: ABC-type sugar transport system, periplasmic component [K10439]
  C770_GR4pD0530: ABC-type sugar transport system, periplasmic component [K10439]
  C770_GR4pD0629: ABC-type sugar transport system, periplasmic component [K10439]
  C770_GR4pD1113: ABC-type sugar transport system, periplasmic component [K10439]
  C770_GR4Chr0022: Ribose/xylose/arabinose/galactoside ABC-type transport systems, permease component [K10440]
  C770_GR4Chr2632: Ribose/xylose/arabinose/galactoside ABC-type transport systems, permease component [K10440]
  C770_GR4Chr2644: Ribose/xylose/arabinose/galactoside ABC-type transport systems, permease component [K10440]
  C770_GR4Chr2665: Ribose/xylose/arabinose/galactoside ABC-type transport systems, permease component [K10440]
  C770_GR4Chr3283: Ribose/xylose/arabinose/galactoside ABC-type transport systems, permease component [K10440]
  C770_GR4pA037: Ribose/xylose/arabinose/galactoside ABC-type transport systems, permease component [K10440]
  C770_GR4pC0599: Ribose/xylose/arabinose/galactoside ABC-type transport systems, permease component [K10440]
  C770_GR4pC0601: Ribose/xylose/arabinose/galactoside ABC-type transport systems, permease component [K10440]
  C770_GR4pC1287: Ribose/xylose/arabinose/galactoside ABC-type transport systems, permease component [K10440]
  C770_GR4pC1328: Ribose/xylose/arabinose/galactoside ABC-type transport systems, permease component [K10440]
  C770_GR4pC1329: Ribose/xylose/arabinose/galactoside ABC-type transport systems, permease component [K10440]
  C770_GR4pD0032: Ribose/xylose/arabinose/galactoside ABC-type transport systems, permease component [K10440]
  C770_GR4pD0033: Ribose/xylose/arabinose/galactoside ABC-type transport systems, permease component [K10440]
  C770_GR4pD0190: Ribose/xylose/arabinose/galactoside ABC-type transport systems, permease component [K10440]
  C770_GR4pD0363: Ribose/xylose/arabinose/galactoside ABC-type transport systems, permease component [K10440]
  C770_GR4pD0443: Ribose/xylose/arabinose/galactoside ABC-type transport systems, permease component [K10440]
  C770_GR4pD0532: Ribose/xylose/arabinose/galactoside ABC-type transport systems, permease component [K10440]
  C770_GR4pD0631: Ribose/xylose/arabinose/galactoside ABC-type transport systems, permease component [K10440]
  C770_GR4pD1115: Ribose/xylose/arabinose/galactoside ABC-type transport systems, permease component [K10440]
  C770_GR4Chr0021: ABC-type sugar transport system, ATPase component [K10441; EC 7.5.2.7]
  C770_GR4Chr2645: ABC-type sugar transport system, ATPase component [K10441; EC 7.5.2.7]
  C770_GR4Chr2666: ABC-type sugar transport system, ATPase component [K10441; EC 7.5.2.7]
  C770_GR4pA036: ABC-type sugar transport system, ATPase component [K10441; EC 7.5.2.7]
  C770_GR4pC0600: ABC-type sugar transport system, ATPase component [K10441; EC 7.5.2.7]
  C770_GR4pC1288: ABC-type sugar transport system, ATPase component [K10441; EC 7.5.2.7]
  C770_GR4pC1327: ABC-type sugar transport system, ATPase component [K10441; EC 7.5.2.7]
  C770_GR4pD0031: ABC-type sugar transport system, ATPase component [K10441; EC 7.5.2.7]
  C770_GR4pD0191: ABC-type sugar transport system, ATPase component [K10441; EC 7.5.2.7]
  C770_GR4pD0236: ABC-type sugar transport system, ATPase component [K10441; EC 7.5.2.7]
  C770_GR4pD0364: ABC-type sugar transport system, ATPase component [K10441; EC 7.5.2.7]
  C770_GR4pD0442: ABC-type sugar transport system, ATPase component [K10441; EC 7.5.2.7]
  C770_GR4pD0630: ABC-type sugar transport system, ATPase component [K10441; EC 7.5.2.7]
  C770_GR4pD1114: ABC-type sugar transport system, ATPase component [K10441; EC 7.5.2.7]
  C770_GR4pD1109: ABC-type sugar transport system, periplasmic component [K10537]
  C770_GR4pD1111: Ribose/xylose/arabinose/galactoside ABC-type transport systems, permease component [K10538]
  C770_GR4pD1110: ABC-type sugar transport system, ATPase component [K10539; EC 7.5.2.12]
  C770_GR4pD0555: ABC-type sugar transport system, periplasmic component [K23508]
  C770_GR4pD0660: ABC-type sugar transport system, periplasmic component [K23508]
  C770_GR4pD0552: Ribose/xylose/arabinose/galactoside ABC-type transport systems, permease component [K23509]
  C770_GR4pD0553: Ribose/xylose/arabinose/galactoside ABC-type transport systems, permease component [K23509]
  C770_GR4pD0662: Ribose/xylose/arabinose/galactoside ABC-type transport systems, permease component [K23509]
  C770_GR4pD0663: Ribose/xylose/arabinose/galactoside ABC-type transport systems, permease component [K23509]
  C770_GR4pD0554: ABC-type sugar transport system, ATPase component [K10820; EC 7.5.2.9]
  C770_GR4pD0661: ABC-type sugar transport system, ATPase component [K10820; EC 7.5.2.9]
  C770_GR4pD0395: D-xylose ABC transporter, substrate-binding protein [K10543]
  C770_GR4pD0394: ABC-type xylose transport system, permease component [K10544]
  C770_GR4pD0393: ABC-type sugar transport system, ATPase component [K10545; EC 7.5.2.10]
  C770_GR4Chr0486: ABC-type sugar transport system, periplasmic component [K10552]
  C770_GR4Chr0487: Ribose/xylose/arabinose/galactoside ABC-type transport systems, permease component [K10553]
  C770_GR4Chr0488: ABC-type sugar transport system, ATPase component [K10554]
  C770_GR4Chr0618: rhamnose ABC transporter, rhamnose-binding protein [K10559]
  C770_GR4Chr0620: Ribose/xylose/arabinose/galactoside ABC-type transport systems, permease component [K10560]
  C770_GR4Chr0621: Ribose/xylose/arabinose/galactoside ABC-type transport systems, permease component [K10561]
  C770_GR4Chr0619: ABC-type sugar transport system, ATPase component [K10562; EC 7.5.2.-]
  C770_GR4pD1253: ABC-type sugar transport system, periplasmic component [K17202]
  C770_GR4pD1250: Ribose/xylose/arabinose/galactoside ABC-type transport systems, permease component [K17203]
  C770_GR4pD1251: ABC-type sugar transport system, ATPase component [K17204]
  C770_GR4pD0198: ABC-type sugar transport system, periplasmic component [K17213]
  C770_GR4pD1523: ABC-type sugar transport system, periplasmic component [K17213]
  C770_GR4pD0196: Ribose/xylose/arabinose/galactoside ABC-type transport systems, permease component [K17214]
  C770_GR4pD0197: ABC-type sugar transport system, ATPase component [K17215]
  C770_GR4Chr3158: ABC-type sugar transport system, periplasmic component [K17321]
  C770_GR4Chr3155: ABC-type sugar transport systems, permease component [K17322]
  C770_GR4Chr3156: ABC-type sugar transport system, permease component [K17323]
  C770_GR4Chr3153: ABC-type sugar transport systems, ATPase component [K17324]
  C770_GR4Chr3154: ABC-type sugar transport systems, ATPase component [K17325]
  C770_GR4pD1194: ABC-type sugar transport system, periplasmic component [K05813]
  C770_GR4pD1193: ABC-type sugar transport systems, permease component [K05814]
  C770_GR4pD1192: ABC-type sugar transport system, permease component [K05815]
  C770_GR4pD1191: ABC-type sugar transport systems, ATPase component [K05816; EC 7.6.2.10]
  C770_GR4Chr0506: ABC-type phosphate transport system, periplasmic component [K02040]
  C770_GR4Chr0507: phosphate ABC transporter, permease protein PstC [K02037]
  C770_GR4Chr0508: phosphate ABC transporter, permease protein PstA [K02038]
  C770_GR4Chr0509: phosphate ABC transporter, ATP-binding protein [K02036; EC 7.3.2.1]
  C770_GR4pD0735: phosphonate ABC transporter, periplasmic phosphonate binding protein [K02044]
  C770_GR4pD0736: phosphonate ABC transporter, permease protein PhnE [K02042]
  C770_GR4pD0737: phosphonate ABC transporter, permease protein PhnE [K02042]
  C770_GR4pD0734: phosphonate ABC transporter, ATP-binding protein [K02041; EC 7.3.2.2]
  C770_GR4Chr1496: lysine-arginine-ornithine-binding periplasmic protein [K09969]
  C770_GR4Chr2807: ABC-type amino acid transport/signal transduction systems, periplasmic component/domain protein [K09969]
  C770_GR4Chr1495: amine acid ABC transporter, permease protein, 3-TM region, His/Glu/Gln/Arg/opine family [K09970]
  C770_GR4Chr1494: amine acid ABC transporter, permease protein, 3-TM region, His/Glu/Gln/Arg/opine family [K09971]
  C770_GR4Chr1493: ABC-type polar amino acid transport system, ATPase component [K09972; EC 7.4.2.1]
  C770_GR4Chr3087: ABC-type polar amino acid transport system, ATPase component [K09972; EC 7.4.2.1]
  C770_GR4Chr3368: ABC-type amino acid transport/signal transduction systems, periplasmic component/domain protein [K02424]
  C770_GR4Chr3369: ABC-type amino acid transport system, permease component [K10009]
  C770_GR4Chr3370: ABC-type polar amino acid transport system, ATPase component [K10010; EC 7.4.2.1]
  C770_GR4pD1334: ABC-type amino acid transport/signal transduction systems, periplasmic component/domain protein [K23061]
  C770_GR4pD1333: ABC-type amino acid transport system, permease component [K23062]
  C770_GR4pD1332: amine acid ABC transporter, permease protein, 3-TM region, His/Glu/Gln/Arg/opine family [K23063]
  C770_GR4pD1331: ABC-type polar amino acid transport system, ATPase component [K23064; EC 7.4.2.1]
  C770_GR4Chr0923: ABC-type branched-chain amino acid transport systems, periplasmic component [K01999]
  C770_GR4Chr1805: ABC-type branched-chain amino acid transport systems, periplasmic component [K01999]
  C770_GR4Chr2582: ABC-type branched-chain amino acid transport systems, periplasmic component [K01999]
  C770_GR4Chr2685: ABC-type branched-chain amino acid transport systems, periplasmic component [K01999]
  C770_GR4Chr3109: ABC-type branched-chain amino acid transport systems, periplasmic component [K01999]
  C770_GR4pB173: ABC-type branched-chain amino acid transport systems, periplasmic component [K01999]
  C770_GR4pC0072: ABC-type branched-chain amino acid transport systems, periplasmic component [K01999]
  C770_GR4pC1216: ABC-type branched-chain amino acid transport systems, periplasmic component [K01999]
  C770_GR4pD0144: ABC-type branched-chain amino acid transport systems, periplasmic component [K01999]
  C770_GR4Chr1177: Branched-chain amino acid ABC-type transport system, permease component [K01997]
  C770_GR4Chr2587: Branched-chain amino acid ABC-type transport system, permease component [K01997]
  C770_GR4Chr2688: Branched-chain amino acid ABC-type transport system, permease component [K01997]
  C770_GR4Chr3112: Branched-chain amino acid ABC-type transport system, permease component [K01997]
  C770_GR4pB172: Branched-chain amino acid ABC-type transport system, permease component [K01997]
  C770_GR4pC0053: Branched-chain amino acid ABC-type transport system, permease component [K01997]
  C770_GR4pD0145: Branched-chain amino acid ABC-type transport system, permease component [K01997]
  C770_GR4Chr2586: ABC-type branched-chain amino acid transport system, permease component [K01998]
  C770_GR4Chr2689: ABC-type branched-chain amino acid transport system, permease component [K01998]
  C770_GR4Chr3113: ABC-type branched-chain amino acid transport system, permease component [K01998]
  C770_GR4pB171: ABC-type branched-chain amino acid transport system, permease component [K01998]
  C770_GR4pC0054: ABC-type branched-chain amino acid transport system, permease component [K01998]
  C770_GR4pD0146: ABC-type branched-chain amino acid transport system, permease component [K01998]
  C770_GR4Chr2585: ABC-type branched-chain amino acid transport systems, ATPase component [K01995]
  C770_GR4Chr2686: ABC-type branched-chain amino acid transport systems, ATPase component [K01995]
  C770_GR4Chr3110: ABC-type branched-chain amino acid transport systems, ATPase component [K01995]
  C770_GR4pB170: ABC-type branched-chain amino acid transport systems, ATPase component [K01995]
  C770_GR4pC0055: ABC-type branched-chain amino acid transport systems, ATPase component [K01995]
  C770_GR4pD0147: ABC-type branched-chain amino acid transport systems, ATPase component [K01995]
  C770_GR4Chr2584: ABC-type branched-chain amino acid transport systems, ATPase component [K01996]
  C770_GR4Chr2687: ABC-type branched-chain amino acid transport systems, ATPase component [K01996]
  C770_GR4Chr3111: ABC-type branched-chain amino acid transport systems, ATPase component [K01996]
  C770_GR4pB169: ABC-type branched-chain amino acid transport systems, ATPase component [K01996]
  C770_GR4pC0056: ABC-type branched-chain amino acid transport systems, ATPase component [K01996]
  C770_GR4pD0148: ABC-type branched-chain amino acid transport systems, ATPase component [K01996]
  C770_GR4Chr3016: lipoprotein, YaeC family [K02073]
  C770_GR4Chr3017: ABC-type metal ion transport system, permease component [K02072]
  C770_GR4Chr3018: ABC-type metal ion transport system, ATPase component [K02071]
  C770_GR4pD0109: urea ABC transporter, urea binding protein [K11959]
  C770_GR4pD0110: urea ABC transporter, permease protein UrtB [K11960]
  C770_GR4pD0111: urea ABC transporter, permease protein UrtC [K11961]
  C770_GR4pD0112: urea ABC transporter, ATP-binding protein UrtD [K11962]
  C770_GR4pD0113: urea ABC transporter, ATP-binding protein UrtE [K11963]
  C770_GR4pD0718: ABC-type oligopeptide transport system, periplasmic component [K15580]
  C770_GR4pD0717: ABC-type dipeptide/oligopeptide/nickel transport systems, permease component [K15581]
  C770_GR4pD0716: ABC-type dipeptide/oligopeptide/nickel transport systems, permease component [K15582]
  C770_GR4pD0715: ABC-type uncharacterized transport system, duplicated ATPase component [K10823, K15583]
  C770_GR4Chr0721: ABC-type dipeptide transport system, periplasmic component [K12368]
  C770_GR4Chr0722: ABC-type dipeptide/oligopeptide/nickel transport systems, permease component [K12369]
  C770_GR4Chr0723: ABC-type dipeptide/oligopeptide/nickel transport systems, permease component [K12370]
  C770_GR4Chr0724: ABC-type dipeptide/oligopeptide/nickel transport system, ATPase component [K12371]
  C770_GR4Chr0725: ATPase component of various ABC-type transport systems, containing duplicated ATPase [K12372]
  C770_GR4Chr0162: ABC-type oligopeptide transport system, periplasmic component [K13893]
  C770_GR4Chr0161: ABC-type uncharacterized transport system, permease component [K13894]
  C770_GR4Chr0160: ABC-type uncharacterized transport system, permease component [K13895]
  C770_GR4Chr0159: ABC-type uncharacterized transport system, duplicated ATPase component [K13896]
  C770_GR4pC0431: ABC-type Fe3+-hydroxamate transport system, periplasmic component [K25286]
  C770_GR4pC0432: ABC-type Fe3+-siderophore transport system, permease component [K23186]
  C770_GR4pC0433: ABC-type enterobactin transport system, permease component [K23187]
  C770_GR4pC0434: ABC-type cobalamin/Fe3+-siderophores transport systems, ATPase component [K23188; EC 7.2.2.17, 7.2.2.-]
  C770_GR4Chr1969: ABC-type Zn2+ transport system, periplasmic component/surface adhesin [K09815]
  C770_GR4Chr1967: ABC-type Mn2+/Zn2+ transport systems, permease component [K09816]
  C770_GR4Chr1968: ABC-type Mn/Zn transport systems, ATPase component [K09817; EC 7.2.2.20]
  C770_GR4Chr3163: ABC-type metal ion transport system, periplasmic component/surface adhesin [K11604]
  C770_GR4Chr3165: ABC-type Mn2+/Zn2+ transport systems, permease component [K11605]
  C770_GR4Chr3166: ABC-type Mn2+/Zn2+ transport systems, permease component [K11606]
  C770_GR4Chr3164: ABC-type Mn/Zn transport systems, ATPase component [K11607]
  C770_GR4Chr0887: hypothetical protein [K03523]
  C770_GR4Chr0888: ABC-type cobalt transport system, permease component CbiQ-related transporter [K16783]
  C770_GR4Chr0889: ABC-type cobalt transport system, ATPase component [K16784; EC 7.6.2.-]
  C770_GR4pD0996: ABC-type sugar transport system, periplasmic component [K10555]
  C770_GR4pD0994: Ribose/xylose/arabinose/galactoside ABC-type transport systems, permease component [K10556]
  C770_GR4pD0995: Ribose/xylose/arabinose/galactoside ABC-type transport systems, permease component [K10557]
  C770_GR4pD1011: Capsule polysaccharide export protein [K10107]
  C770_GR4pD1009: ABC-type polysaccharide/polyol phosphate export systems, permease component [K09688]
  C770_GR4pD1026: ABC-type polysaccharide/polyol phosphate export systems, permease component [K09688]
  C770_GR4pD1010: ABC-type polysaccharide/polyol phosphate transport system, ATPase component [K09689; EC 7.6.2.12]
  C770_GR4pC1006: ABC-2 type transporter, NodJ family [K09694]
  C770_GR4pC1005: ATP-binding ABC transporter family nodulation protein NodI [K09695]
  C770_GR4Chr1303: lipoprotein releasing system, transmembrane protein, LolC/E family [K09808]
  C770_GR4pD1233: ABC-type transport system, involved in lipoprotein release, permease component [K09808]
  C770_GR4Chr1304: ABC-type antimicrobial peptide transport system, ATPase component [K09810; EC 7.6.2.-]
  C770_GR4pD1232: ABC-type antimicrobial peptide transport system, ATPase component [K09810; EC 7.6.2.-]
  C770_GR4Chr3326: heme exporter protein CcmD [K02196]
  C770_GR4Chr3325: heme exporter protein CcmC [K02195]
  C770_GR4Chr3324: heme exporter protein CcmB [K02194]
  C770_GR4Chr3323: heme ABC exporter, ATP-binding protein CcmA [K02193; EC 7.6.2.5]
  C770_GR4Chr1163: putative permease [K07091]
  C770_GR4Chr1162: putative permease [K11720]
  C770_GR4Chr0391: ABC-type (unclassified) transport system, ATPase component [K06861; EC 7.5.2.5]
  C770_GR4pC0748: ABC-type transport system involved in multi-copper enzyme maturation, permease component [K19341]
  C770_GR4pC0749: ABC-type multidrug transport system, ATPase component [K19340]
  C770_GR4Chr2768: Cell division protein [K09811]
  C770_GR4Chr2767: cell division ATP-binding protein FtsE [K09812]
  C770_GR4Chr0166: ABC-type multidrug transport system, ATPase and permease component [K11085; EC 7.5.2.6]
  C770_GR4pD0720: ABC-type multidrug transport system, ATPase and permease component [K11085; EC 7.5.2.6]
  C770_GR4Chr1107: ABC-type bacteriocin/lantibiotic exporters, containing an N-terminal double-glycine peptidase domain [K11004]
  C770_GR4Chr1129: ABC-type transport system involved in Fe-S cluster assembly, permease and ATPase component [K24821]
  C770_GR4Chr1875: ABC-type multidrug transport system, ATPase and permease component [K18893]
  C770_GR4Chr1876: ABC-type multidrug transport system, ATPase and permease component [K18893]
  C770_GR4Chr2087: type I secretion system ABC transporter, PrtD family [K12536]
  C770_GR4Chr3076: type I secretion system ABC transporter, PrtD family [K12536]
  C770_GR4pD0321: type I secretion system ABC transporter, PrtD family [K12536]
  C770_GR4pD0688: type I secretion system ABC transporter, PrtD family [K12536]
  C770_GR4Chr2124: ABC-type antimicrobial peptide transport system, ATPase component [K05685; EC 7.6.2.-]
  C770_GR4pD0525: ABC-type uncharacterized transport system, permease and ATPase component [K02471]

Compounds on the reference map, across all species
Orthophosphate; L-Glutamate; D-Glucose; Heme; Manganese; Glycine; Zinc cation; L-Alanine; L-Lysine; L-Aspartate; Glutathione; Sulfate; L-Arginine; L-Glutamine; L-Serine; Copper; L-Ornithine; L-Phenylalanine; Urea; Nitrite; Sucrose; sn-Glycerol 3-phosphate; D-Fructose; Oligopeptide; Dipeptide; Choline; Glycerol; Biotin; D-Ribose; L-Leucine; Putrescine; L-Histidine; myo-Inositol; N-Acetyl-D-glucosamine; L-Proline; L-Amino acid; D-Mannose; Cobalt ion; D-Xylose; L-Valine; Cellobiose; L-Threonine; Maltose; Adenosine; Lactose; Nitrate; Taurine; Riboflavin; L-Arabinose; HCO3-; Nickel; Inosine; Uridine; Spermidine; Thiosulfate; Deoxyguanosine; D-Galacturonate; Lipopolysaccharide; Thiamine; Xylitol; Guanosine; Mannitol; L-Isoleucine; 5-Aminolevulinate; Pectate; Cytidine; Carnitine; L-Cystine; Raffinose; Erythritol; Deoxyuridine; Deoxyadenosine; Betaine; D-Sorbitol; D-Methionine; Phospholipid; Deoxycytidine; Choline sulfate; Cyclomaltodextrin; alpha,alpha-Trehalose; Orthophosphoric monoester; Hydroxyproline; Inositol 1-phosphate; 4-Trimethylammoniobutanoate; 4-Amino-5-hydroxymethyl-2-methylpyrimidine; Sodium cation; Cyanate; D-Allose; Phthalate; Xylobiose; Bacitracin; Chitobiose; Nopaline; D-Rhamnose; Xanthosine; Lipoprotein; Maltotriose; Maltodextrin; Oleandomycin; Isomaltotriose; Digalacturonate; 2-Aminoethylphosphonate; Galactose oligosaccharide; Methyl beta-D-galactoside; (E)-4-(Trimethylammonio)but-2-enoate; Octopine; Ciprofloxacin; Melibiose; Deoxyinosine; Vitamin B12; Fe(III)hydroxamate; Fe(III)dicitrate; Fe-enterobactin; Molybdate; Norfloxacin; Capsular polysaccharide; Lipo-oligosaccharide; Teichoic acid; Hemine; Sparfloxacin; Moxifloxacin; Polymyxin B; Colistin sulfate; Fe2+; Fe3+; Alkanesulfonate; Coelichelin; AI-2; Mannopine; Nickel(2+); N-Formyl-4-amino-5-aminomethyl-2-methylpyrimidine; alpha-1,5-L-Arabinobiose; alpha-1,5-L-Arabinotriose; alpha-1,5-L-Arabinotetraose; Aldotetraouronic acid; Tungstate; D-Galactofuranose; S-Methyl-L-cysteine; Maltotetraose
